Urea cycle in Aspergillus fumigatiaffinis

Class: Nitrogen metabolism. Proteins placed by automatic annotation (unreviewed entries).

Sub-pathway: L-ornithine and urea from L-arginine
Step 1 of 1: arginase (EC 3.5.3.1). Genes: CNMCM6805_005751 (A0A8H4ME20)
  L-arginine + H2O = urea + L-ornithine [RHEA:20569]
